Ndufb4
Organism: Rattus norvegicus (translated from human by orthology)
Identifier: F1LPG5

Regulation collected from pathway and interaction resources:
- Signalling regulators without a cited paper, each activates Ndufb4: Lyn [Wang]